Organism: Arabidopsis thaliana
Source: MapMan bin assignment (Mercator4 X4, Ensembl Plants 39)

Genes assigned to this bin (1):
- AT5G47600 (HSP20-like chaperones superfamily protein)

MapMan bin: External stimuli response > temperature > Hsp (heat-shock-responsive protein) families > sHsp (small heat-shock-responsive protein) families > class-C-VII protein
Identifier: 26.3.2.5.7
Parent bin: External stimuli response > temperature > Hsp (heat-shock-responsive protein) families > sHsp (small heat-shock-responsive protein) families
